Pathway: Cobalamin transport and metabolism - Aquipseudomonas campi
KEGG pathway pcam04980
Organism: Aquipseudomonas campi (Prokaryotes > Bacteria > other Gammaproteobacteria > Aquipseudomonas)
Derived from the reference map by orthology, which does not show that the pathway is active here.
Class: Organismal Systems > Digestive system

Interactions and regulation (reference wiring, genes placed by orthology)
- Key: -> activation, -| inhibition, => induced expression, =| repressed expression, --- binding, -+- dissociation, ..> indirect effect, -/- lost interaction, ... state change.
- HNE05_13835 [MMAB] -> Cob(II)alamin (binding/association)

Genes
- HNE05_13835: cob(I)yrinic acid a,c-diamide adenosyltransferase [K00798; EC 2.5.1.17]
- metH (HNE05_06325): methionine synthase [K00548; EC 2.1.1.13]
